Other glycan degradation - Hyla sarda (Sardinian treefrog)
KEGG pathway hsq00511
Organism: Hyla sarda (Sardinian treefrog) (Eukaryotes > Animals > Amphibians > Anura)
Derived from the reference map by orthology, which does not show that the pathway is active here.
Only part of this genome's gene assignments is listed here.
Class: Metabolism > Glycan biosynthesis and metabolism

## Genes
MAN2C1 (130368639): alpha-mannosidase [K01191; EC 3.2.1.24]
FUCA1 (130355848): alpha-L-fucosidase [K01206; EC 3.2.1.51]
FUCA2 (130362365): alpha-L-fucosidase [K01206; EC 3.2.1.51]
